Hopanoid biosynthesis in Pseudonocardia oroxyli

Class: Secondary metabolite biosynthesis. Proteins placed by automatic annotation (unreviewed entries).

Other members. Genes: SAMN05216377_103245 (A0A1G7I9M4)
